Organism: Paenibacillus baekrokdamisoli. Proteins placed by automatic annotation (unreviewed entries).

Sub-pathway: L-cysteine from L-serine
Step 1 of 2: serine O-acetyltransferase (EC 2.3.1.30). Genes: Back11_53200 (A0A3G9J6P1)
  L-serine + acetyl-CoA = O-acetyl-L-serine + CoA [RHEA:24560]
Step 2 of 2: cysteine synthase (EC 2.5.1.47). Genes: Back11_60100 (A0A3G9J8J1), cysK_2 (Back11_62700, A0A3G9J9A2), cysK_1 (Back11_46640, A0A3G9JJW4)
  O-acetyl-L-serine + hydrogen sulfide = L-cysteine + acetate [RHEA:14829]

Pathway: L-cysteine biosynthesis (amino-acid biosynthesis) in Paenibacillus baekrokdamisoli.
